MapMan bin: RNA processing > RNA 3'-end processing > mRNA polyadenylation > Cleavage Factor I (CF-Im) complex
Species: Schrenkiella parvula
Database: MapMan bin assignment (PLAZA 5.0)
Identifier: 16.3.1.4
Parent bin: RNA processing > RNA 3'-end processing > mRNA polyadenylation
Child terms with annotated genes: RNA processing > RNA 3'-end processing > mRNA polyadenylation > Cleavage Factor I (CF-Im) complex > component CPFS5/CFIm25 (2); RNA processing > RNA 3'-end processing > mRNA polyadenylation > Cleavage Factor I (CF-Im) complex > component CPFS6/CFIm68 (2)

RNA processing > RNA 3'-end processing > mRNA polyadenylation > Cleavage Factor I (CF-Im) complex > component CPFS5/CFIm25 (2):
- Sp7g27630
- Sp7g23580

RNA processing > RNA 3'-end processing > mRNA polyadenylation > Cleavage Factor I (CF-Im) complex > component CPFS6/CFIm68 (2):
Sp6g17580, Sp1g11710
